A KEGG organism pathway
Organism: Capsella rubella (pink shepherd's-purse) (Eukaryotes > Plants > Eudicots > Mustard family)
The steps and any description are KEGG's general ones. This genome's genes are matched to them by orthology.

[Reaction sequence 1 (genes listed for only part of it)]
1) L-Methionine => S-Adenosyl-L-methionine. Orthophosphate + Diphosphate + S-Adenosyl-L-methionine <=> ATP + L-Methionine + H2O (R00177, EC 2.5.1.6). Catalysed by S-adenosylmethionine synthetase: 17882663, 17887834, 17888810, 17893672, 17900607.
2) S-Adenosyl-L-methionine => Nicotianamine. 3 S-Adenosyl-L-methionine <=> 3 5'-Methylthioadenosine + Nicotianamine (R00075, EC 2.5.1.43). Catalysed by nicotianamine synthase: 17877070, 17880913, 17881818, 17896008, 17898438.
3) Nicotianamine => 3''-Deamino-3''-oxonicotianamine. Reaction R07277. No gene is listed for this step.
4) 3''-Deamino-3''-oxonicotianamine => 2'-Deoxymugineic acid. 2'-Deoxymugineic acid + NAD+ <=> 3''-Deamino-3''-oxonicotianamine + NADH + H+ (R07141, EC 1.1.1.285). Catalysed by 3''-deamino-3''-oxonicotianamine reductase: 111831974, 17895007, 17896534. Alternatively: 2'-Deoxymugineic acid + NADP+ <=> 3''-Deamino-3''-oxonicotianamine + NADPH + H+ (R07142, EC 1.1.1.285). Catalysed by 3''-deamino-3''-oxonicotianamine reductase: 111831974, 17895007, 17896534.
5) 2'-Deoxymugineic acid => Mugineic acid. Reaction R07185. No gene is listed for this step.
6) Mugineic acid => 3-Epihydroxymugineic acid. Reaction R07186. No gene is listed for this step.
7) From the product of step 4: 2'-Deoxymugineic acid => 3-Epihydroxy-2'-deoxymugineic acid. Reaction R07187. No gene is listed for this step.
8) 3-Epihydroxy-2'-deoxymugineic acid => 3-Epihydroxymugineic acid. Reaction R12826. No gene is listed for this step.

[Further reactions]
* beta-Amyrin => Oleanolic acid. beta-Amyrin + 3 Oxygen + 3 [Reduced NADPH---hemoprotein reductase] <=> Oleanolic acid + 3 [Oxidized NADPH---hemoprotein reductase] + 4 H2O (R10924, EC 1.14.14.126). Catalysed by beta-amyrin 28-monooxygenase: 17878597.
* (+)-Pinoresinol => Lariciresinol. Lariciresinol + NADP+ <=> (+)-Pinoresinol + NADPH + H+ (R10225, EC 1.23.1.1). Catalysed by pinoresinol/lariciresinol reductase: 17878264, 17898640, 17899710.
* Lariciresinol => Secoisolariciresinol. Secoisolariciresinol + NADP+ <=> Lariciresinol + NADPH + H+ (R10226, EC 1.23.1.2). Catalysed by pinoresinol/lariciresinol reductase: 17878264, 17898640, 17899710.
* (-)-Pinoresinol => (-)-Lariciresinol. (-)-Lariciresinol + NADP+ <=> (-)-Pinoresinol + NADPH + H+ (R10227, EC 1.23.1.3). Catalysed by pinoresinol/lariciresinol reductase: 17878264, 17898640, 17899710.
* (-)-Lariciresinol => (+)-Secoisolariciresinol. (+)-Secoisolariciresinol + NADP+ <=> (-)-Lariciresinol + NADPH + H+ (R10228, EC 1.23.1.4). Catalysed by pinoresinol/lariciresinol reductase: 17878264, 17898640, 17899710.
* Agmatine + p-Coumaroyl-CoA => p-Coumaroylagmatine. p-Coumaroyl-CoA + Agmatine <=> p-Coumaroylagmatine + CoA (R01617, EC 2.3.1.64). Catalysed by agmatine coumaroyltransferase: 17875606.
* cis-beta-D-Glucosyl-2-hydroxycinnamate => cis-2-Hydroxycinnamate. cis-beta-D-Glucosyl-2-hydroxycinnamate + H2O <=> cis-2-Hydroxycinnamate + D-Glucose (R04998, EC 3.2.1.21). Catalysed by beta-glucosidase: 111830392, 111832471, 17876017, 17878313, 17880107, 17880398, 17881086, 17881306, 17882079, 17883566, 17884768, 17885191, 17885414, 17885685, 17885752, 17886863, 17888766, 17890328, 17891711, 17892131, 17894149, 17894588, 17895027, 17896770, 17899542, 17900477; beta-glucosidase: 17882700, 17883734, 17884397, 17884994, 17885531, 17886413, 17886922; beta-glucosidase: 17880090, 17893414, 17893733, 17894400, 17894518, 17895560.
* Agmatine + Feruloyl-CoA => Feruloylagmatine. Feruloyl-CoA + Agmatine <=> CoA + Feruloylagmatine (R09255, EC 2.3.1.64). Catalysed by agmatine coumaroyltransferase: 17875606.
* Feruloyl-CoA => 6-Hydroxyferuloyl-CoA. Feruloyl-CoA + 2-Oxoglutarate + Oxygen <=> 6-Hydroxyferuloyl-CoA + Succinate + CO2 (R11549, EC 1.14.11.61). Catalysed by feruloyl-CoA 6-hydroxylase: 17893417.
* Scopoletin => Fraxetin. Scopoletin + 2-Oxoglutarate + Oxygen <=> Fraxetin + Succinate + CO2 (R12222, EC 1.14.11.60). Catalysed by scopoletin 8-hydroxylase: 17892971.
* Fraxetin => Sideretin. Fraxetin + [Reduced NADPH---hemoprotein reductase] + Oxygen <=> Sideretin + [Oxidized NADPH---hemoprotein reductase] + H2O (R12223, EC 1.14.14.164). Catalysed by fraxetin 5-hydroxylase: 17879967.
* 3-Dehydroshikimate => 3,5-Dehydroshikimate. 3-Dehydroshikimate + NADP+ <=> 3,5-Dehydroshikimate + NADPH + H+ (R12885, EC 1.1.1.25). Catalysed by 3-dehydroquinate dehydratase / shikimate dehydrogenase: 17892883, 17893009.
* Gallate => 1-O-Galloyl-beta-D-glucose. UDP-glucose + Gallate <=> UDP + 1-O-Galloyl-beta-D-glucose (R03297, EC 2.4.1.136). Catalysed by gallate 1-beta-glucosyltransferase: 17878132, 17879555.

[Compounds on the reference map, across all species]
S-Adenosyl-L-methionine; Acetyl-CoA; Oxaloacetate; L-Aspartate; L-Methionine; Phosphoenolpyruvate; L-Tryptophan; L-Phenylalanine; L-Tyrosine; Malonyl-CoA; Anthranilate; Agmatine; p-Coumaroyl-CoA; Chorismate; Prephenate; Caffeoyl-CoA; Geranylgeranyl diphosphate; Feruloyl-CoA; trans-Cinnamate; trans,trans-Farnesyl diphosphate; Indole; Shikimate; Coniferyl alcohol; Squalene; Bergaptol; Xanthotoxol; (S)-2,3-Epoxysqualene; 1-O-Galloyl-beta-D-glucose; 3-(2-Hydroxyphenyl)propanoate; Gallate; Scopolin; Bergapten; Scopoletin; trans-2-Hydroxycinnamate; Xanthotoxin; Isopimpinellin; Dihydrocoumarin; 3-Dehydroshikimate; 5-Hydroxyxanthotoxin; Indoleglycerol phosphate; p-Coumaroylagmatine; Pentagalloylglucose; DIMBOA-glucoside; trans-beta-D-Glucosyl-2-hydroxycinnamate; Nicotianamine; (+)-Pinoresinol; cis-2-Hydroxycinnamate; cis-beta-D-Glucosyl-2-hydroxycinnamate; Coumarin; Zeaxanthin; Dronabinol; Cannabidiol; Gramine; Hordatine A; Hordatine B; Crocetin; Crocin; beta-Amyrin; Echinocystic acid; Ginsenoside Rg1; Quillaic acid; Angelicin; Esculetin; Fraxetin; Marmesin; Psoralen; Scoparone; Umbelliferone; Deoxypodophyllotoxin; Dihydroanhydropodorhizol; Lariciresinol; Matairesinol; Cannabidiolic acid; Podophyllotoxin; 3-Hydroxyindolin-2-one; Indolin-2-one; 2'-Deoxymugineic acid; 3''-Deamino-3''-oxonicotianamine; Mugineic acid; 3-Epihydroxymugineic acid; 3-Epihydroxy-2'-deoxymugineic acid; HBOA; DIBOA; DIBOA-glucoside; Picrocrocin; Safranal; Oleanolic acid; trans-Crocetin (beta-D-glucosyl) (beta-D-gentibiosyl) ester; TRIBOA-glucoside; Isoscopoletin; Osthenol; Demethylsuberosin; Secoisolariciresinol; Feruloylagmatine; (+)-Columbianetin; Crocetin dialdehyde; (3S)-3-Hydroxycyclocitral; Dammarenediol-II; beta-D-Glucosyl crocetin; Bis(beta-D-glucosyl) crocetin; beta-D-Gentiobiosyl crocetin; Cannabigerolate; 3,5,7-Trioxododecanoyl-CoA; 2,4-Dihydroxy-6-pentylbenzoate; (-)-Lariciresinol; (-)-Pinoresinol; (+)-Secoisolariciresinol; Ginsenoside Rb1; Protopanaxadiol; Protopanaxatriol; Ginsenoside Rd; Ginsenoside Rg3; Ginsenoside F2; Ginsenoside F1; beta-Citraurin; Bursehernin; (-)-5'-Demethylyatein; Pluviatolide; 6-Hydroxyferuloyl-CoA; 3-(Aminomethyl)indole; (1H-Indol-3-yl)-N-methylmethanamine; Delta9-Tetrahydrocannabinolate; Sideretin; 2,4-Dihydroxycinnamoyl-CoA; Ginsenoside C-K; (20S)-Ginsenoside Rh2; Ginsenoside Rh1; Bergamottin; Epoxybergamottin; 6',7'-Dihydroxybergamottin; 3,5-Dehydroshikimate; 5,8-Dihydroxypsoralen; 8-Hydroxybergapten; 6,7,8-Trihydroxycoumarin; Quillaic acid 3-O-beta-D-glucuronide; Quillaic acid 3-O-beta-D-galactosyl-1,2-beta-D-glucuronide; Quillaic acid 3-O-beta-D-xylosyl-1,3-(beta-D-galactosyl-1,2)-beta-D-glucuronide; Quillaic acid 3-O-alpha-L-rhamnosyl-1,3-(beta-D-galactosyl-1,2)-beta-D-glucuronide; Quillaic acid 3-O-beta-D-xylosyl-1,3-(beta-D-galactosyl-1,2)-beta-D-glucuronide-28-O-beta-D-fucoside; Quillaic acid 3-O-alpha-L-rhamnosyl-1,3-(beta-D-galactosyl-1,2)-beta-D-glucuronide-28-O-beta-D-fucoside; Quillaic acid 3-O-beta-D-xylosyl-1,3-(beta-D-galactosyl-1,2)-beta-D-glucuronide-28-O-alpha-L-rhamnosyl-1,2-beta-D-fucoside; Quillaic acid 3-O-alpha-L-rhamnosyl-1,3-(beta-D-galactosyl-1,2)-beta-D-glucuronide-28-O-alpha-L-rhamnosyl-1,2-beta-D-fucoside; Quillaic acid 3-O-beta-D-xylosyl-1,3-(beta-D-galactosyl-1,2)-beta-D-glucuronide-28-O-beta-D-xylosyl-1,4-alpha-L-rhamnosyl-1,2-beta-D-fucoside; Quillaic acid 3-O-alpha-L-rhamnosyl-1,3-(beta-D-galactosyl-1,2)-beta-D-glucuronide-28-O-beta-D-xylosyl-1,4-alpha-L-rhamnosyl-1,2-beta-D-fucoside; Quillaic acid 3-O-beta-D-xylosyl-1,3-(beta-D-galactosyl-1,2)-beta-D-glucuronide-28-O-beta-D-xylosyl-1,3-beta-D-xylosyl-1,4-alpha-L-rhamnosyl-1,2-beta-D-fucoside; Quillaic acid 3-O-alpha-L-rhamnosyl-1,3-(beta-D-galactosyl-1,2)-beta-D-glucuronide-28-O-beta-D-xylosyl-1,3-beta-D-xylosyl-1,4-alpha-L-rhamnosyl-1,2-beta-D-fucoside; Quillaic acid 3-O-beta-D-xylosyl-1,3-(beta-D-galactosyl-1,2)-beta-D-glucuronide-28-O-beta-D-apiosyl-1,3-beta-D-xylosyl-1,4-alpha-L-rhamnosyl-1,2-beta-D-fucoside; Quillaic acid 3-O-alpha-L-rhamnosyl-1,3-(beta-D-galactosyl-1,2)-beta-D-glucuronide-28-O-beta-D-apiosyl-1,3-beta-D-xylosyl-1,4-alpha-L-rhamnosyl-1,2-beta-D-fucoside; Quillaic acid 3-O-beta-D-xylosyl-1,3-(beta-D-galactosyl-1,2)-beta-D-glucuronide 28-O-beta-D-apiosyl-1,3-beta-D-xylosyl-1,4-(beta-D-glucosyl-1,3)-alpha-L-rhamnosyl-1,2-(alpha-L-rhamnosyl-1,3)-4-O-acetyl-beta-D-fucoside

This pathway is Biosynthesis of various plant secondary metabolites - Capsella rubella (pink shepherd's-purse).
KEGG pathway crb00999
Class: Metabolism > Biosynthesis of other secondary metabolites

[Related pathways]
* Glycolysis / Gluconeogenesis; Citrate cycle (TCA cycle); Cysteine and methionine metabolism; Phenylalanine, tyrosine and tryptophan biosynthesis; Terpenoid backbone biosynthesis; Phenylpropanoid biosynthesis
